Biotin biosynthesis in Tenacibaculum aiptasiae

Class: Cofactor biosynthesis. Proteins placed by automatic annotation (unreviewed entries).

Sub-pathway: 7,8-diaminononanoate from 8-amino-7-oxononanoate (SAM route)
Step 1 of 1: adenosylmethionine--8-amino-7-oxononanoate transaminase (EC 2.6.1.62). Genes: bioA (F7018_02455, A0A7J5AT00)
  (8S)-8-amino-7-oxononanoate + S-adenosyl-L-methionine = S-adenosyl-4-methylsulfanyl-2-oxobutanoate + (7R,8S)-7,8-diammoniononanoate [RHEA:16861]

Sub-pathway: biotin from 7,8-diaminononanoate
Step 1 of 2: dethiobiotin synthase (EC 6.3.3.3). Genes: bioD (F7018_02460, A0A7J5ASZ1)
  (7R,8S)-7,8-diammoniononanoate + CO2 + ATP = (4R,5S)-dethiobiotin + ADP + phosphate + 3 H(+) [RHEA:15805]
Step 2 of 2: biotin synthase (EC 2.8.1.6). Genes: bioB (F7018_02440, A0A7J5ASY7)
  (4R,5S)-dethiobiotin + (sulfur carrier)-SH + 2 reduced [2Fe-2S]-[ferredoxin] + 2 S-adenosyl-L-methionine = (sulfur carrier)-H + biotin + 2 5'-deoxyadenosine + 2 L-methionine + 2 oxidized [2Fe-2S]-[ferredoxin] [RHEA:22060]
